L-threonine biosynthesis in Siculibacillus lacustris

Class: Amino-acid biosynthesis. Proteins placed by automatic annotation (unreviewed entries).

Sub-pathway: L-threonine from L-aspartate
Step 1 of 5: aspartate kinase (EC 2.7.2.4). Genes: EYW49_04535 (A0A4Q9VX30)
  L-aspartate + ATP = 4-phospho-L-aspartate + ADP [RHEA:23776]
Step 2 of 5: aspartate-semialdehyde dehydrogenase (EC 1.2.1.11). Genes: asd (EYW49_15715, A0A4Q9VKK6)
  L-aspartate 4-semialdehyde + phosphate + NADP(+) = 4-phospho-L-aspartate + NADPH + H(+) [RHEA:24284]
Step 4 of 5: homoserine kinase (EC 2.7.1.39). Genes: thrB (EYW49_16975, A0A4Q9VIV7)
  L-homoserine + ATP = O-phospho-L-homoserine + ADP + H(+) [RHEA:13985]
Step 5 of 5: threonine synthase (EC 4.2.3.1). Genes: EYW49_17005 (A0A4Q9VIC0)
  O-phospho-L-homoserine + H2O = L-threonine + phosphate [RHEA:10840]

Not placed at a step:
Other members. Genes: EYW49_20845 (A0A4Q9VE61)
